Organism: Mycolicibacterium chlorophenolicum. Proteins placed by automatic annotation (unreviewed entries).

Sub-pathway: chorismate from D-erythrose 4-phosphate and phosphoenolpyruvate
Step 1 of 7: 3-deoxy-7-phosphoheptulonate synthase (EC 2.5.1.54). Genes: aroG (MCHLDSM_03261, A0A0J6VY60)
  D-erythrose 4-phosphate + phosphoenolpyruvate + H2O = 7-phospho-2-dehydro-3-deoxy-D-arabino-heptonate + phosphate [RHEA:14717]
Step 3 of 7: 3-dehydroquinate dehydratase (EC 4.2.1.10). Genes: aroQ (MCHLDSM_03930, A0A0J6VNT9)
  3-dehydroquinate = 3-dehydroshikimate + H2O [RHEA:21096]
Step 5 of 7: shikimate kinase (EC 2.7.1.71). Genes: aroK (MCHLDSM_02011, A0A0J6W6I0)
  shikimate + ATP = 3-phosphoshikimate + ADP + H(+) [RHEA:13121]
Step 6 of 7: 3-phosphoshikimate 1-carboxyvinyltransferase (EC 2.5.1.19). Genes: aroA (MCHLDSM_03162, A0A0J6W3P6)
  3-phosphoshikimate + phosphoenolpyruvate = 5-O-(1-carboxyvinyl)-3-phosphoshikimate + phosphate [RHEA:21256]
Step 7 of 7: chorismate synthase (EC 4.2.3.5). Genes: aroC (MCHLDSM_02012, A0A0J6W476)
  5-O-(1-carboxyvinyl)-3-phosphoshikimate = chorismate + phosphate [RHEA:21020]

Pathway: chorismate biosynthesis (metabolic intermediate biosynthesis) in Mycolicibacterium chlorophenolicum.
